Organism: Aeoliella mucimassa Pan181, genome GCF_007748035.1 (Planctomycetota); 1 of 4 orthologous groups of one pathway present.

- TamB, Autotransporter translocation and assembly protein TamB (COG2911): Pan181_RS05025 (WP_145245793.1, 1195 aa)
Not found in this genome: FhaC (COG2831), Hia (COG5295), EstA (COG5571)

Pathway or system: Type V secretion system.
